LPS lipid A biosynthesis in Actinomadura darangshiensis

Class: Bacterial outer membrane biogenesis. Proteins placed by automatic annotation (unreviewed entries).

Member: UDP-N-acetylglucosamine diphosphorylase (EC 2.7.7.23); glucosamine-1-phosphate N-acetyltransferase (EC 2.3.1.157). Genes: glmU (E1293_03830, A0A4R5BSY9)
  N-acetyl-alpha-D-glucosamine 1-phosphate + UTP + H(+) = UDP-N-acetyl-alpha-D-glucosamine + diphosphate [RHEA:13509]
  alpha-D-glucosamine 1-phosphate + acetyl-CoA = N-acetyl-alpha-D-glucosamine 1-phosphate + CoA + H(+) [RHEA:13725]
